Organism: Methanobacterium formicicum DSM 3637. Proteins placed by automatic annotation (unreviewed entries).

Sub-pathway: (S)-tetrahydrodipicolinate from L-aspartate
Step 1 of 4: aspartate kinase (EC 2.7.2.4). Genes: A994_11522 (K2QA54)
  L-aspartate + ATP = 4-phospho-L-aspartate + ADP [RHEA:23776]
Step 2 of 4: aspartate-semialdehyde dehydrogenase (EC 1.2.1.11). Genes: asd (A994_11507, K2QX37)
  L-aspartate 4-semialdehyde + phosphate + NADP(+) = 4-phospho-L-aspartate + NADPH + H(+) [RHEA:24284]
Step 3 of 4: 4-hydroxy-tetrahydrodipicolinate synthase (EC 4.3.3.7). Genes: dapA (A994_11517, K2RQ09)
  L-aspartate 4-semialdehyde + pyruvate = (2S,4S)-4-hydroxy-2,3,4,5-tetrahydrodipicolinate + H2O + H(+) [RHEA:34171]
Step 4 of 4: 4-hydroxy-tetrahydrodipicolinate reductase (EC 1.17.1.8). Genes: dapB (A994_05826, K2QD83), dapB (A994_11512, K2R951)
  (S)-2,3,4,5-tetrahydrodipicolinate + NAD(+) + H2O = (2S,4S)-4-hydroxy-2,3,4,5-tetrahydrodipicolinate + NADH + H(+) [RHEA:35323]
  (S)-2,3,4,5-tetrahydrodipicolinate + NADP(+) + H2O = (2S,4S)-4-hydroxy-2,3,4,5-tetrahydrodipicolinate + NADPH + H(+) [RHEA:35331]

Sub-pathway: LL-2,6-diaminopimelate from (S)-tetrahydrodipicolinate (aminotransferase route)
Step 1 of 1: LL-diaminopimelate aminotransferase (EC 2.6.1.83). Genes: dapL (A994_03433, K2R1V5)
  (2S,6S)-2,6-diaminopimelate + 2-oxoglutarate = (S)-2,3,4,5-tetrahydrodipicolinate + L-glutamate + H2O + H(+) [RHEA:23988]

Sub-pathway: DL-2,6-diaminopimelate from LL-2,6-diaminopimelate
Step 1 of 1: diaminopimelate epimerase (EC 5.1.1.7). Genes: dapF (A994_01450, K2RVY6)
  (2S,6S)-2,6-diaminopimelate = meso-2,6-diaminopimelate [RHEA:15393]

Sub-pathway: L-lysine from DL-2,6-diaminopimelate
Step 1 of 1: diaminopimelate decarboxylase (EC 4.1.1.20). Genes: lysA (A994_01445, K2REV1)
  meso-2,6-diaminopimelate + H(+) = L-lysine + CO2 [RHEA:15101]

Pathway: L-lysine biosynthesis via DAP pathway (amino-acid biosynthesis) in Methanobacterium formicicum DSM 3637.
